N(7)-methylguanine-tRNA biosynthesis in Polynucleobacter aenigmaticus

Class: tRNA modification. Proteins placed by automatic annotation (unreviewed entries).

Member: tRNA (guanine(46)-N(7))-methyltransferase (EC 2.1.1.33). Genes: trmB (CBI30_09305, A0A254PUX4)
  guanosine(46) in tRNA + S-adenosyl-L-methionine = N(7)-methylguanosine(46) in tRNA + S-adenosyl-L-homocysteine [RHEA:42708]
